MapMan bin: DNA damage response > nonhomologous end-joining (NHEJ) repair > Ku70-Ku80 helicase complex
Species: Beta vulgaris
Database: MapMan bin assignment (PLAZA 5.0)
Identifier: 14.4.1
Parent bin: DNA damage response > nonhomologous end-joining (NHEJ) repair
Child terms with annotated genes: DNA damage response > nonhomologous end-joining (NHEJ) repair > Ku70-Ku80 helicase complex > component KU80 (1)

DNA damage response > nonhomologous end-joining (NHEJ) repair > Ku70-Ku80 helicase complex > component KU80 (1):
EL10Ac1g00900
